Protoporphyrin-IX biosynthesis in Jannaschia donghaensis

Class: Porphyrin-containing compound metabolism. Proteins placed by automatic annotation (unreviewed entries).

Sub-pathway: 5-aminolevulinate from glycine
Step 1 of 1: 5-aminolevulinate synthase (EC 2.3.1.37). Genes: hemA_1 (JDO7802_00019, A0A0M6YEA2), hemA_2 (JDO7802_02980, A0A0M6YM80)
  succinyl-CoA + glycine + H(+) = 5-aminolevulinate + CO2 + CoA [RHEA:12921]

Sub-pathway: coproporphyrinogen-III from 5-aminolevulinate
Step 1 of 4: porphobilinogen synthase (EC 4.2.1.24). Genes: hemB (JDO7802_01956, A0A0M6YJG3)
  2 5-aminolevulinate = porphobilinogen + 2 H2O + H(+) [RHEA:24064]
Step 2 of 4: hydroxymethylbilane synthase (EC 2.5.1.61). Genes: hemC (JDO7802_01839, A0A0M6YHJ7)
  4 porphobilinogen + H2O = hydroxymethylbilane + 4 NH4(+) [RHEA:13185]
Step 4 of 4: uroporphyrinogen decarboxylase (EC 4.1.1.37). Genes: hemE (JDO7802_01838, A0A0M6YHJ3)
  uroporphyrinogen III + 4 H(+) = coproporphyrinogen III + 4 CO2 [RHEA:19865]

Sub-pathway: protoporphyrinogen-IX from coproporphyrinogen-III (AdoMet route)
Step 1 of 1: coproporphyrinogen dehydrogenase (EC 1.3.98.3). Genes: hemN_2 (JDO7802_01519, A0A0M6YIK7)
  coproporphyrinogen III + 2 S-adenosyl-L-methionine = protoporphyrinogen IX + 2 5'-deoxyadenosine + 2 L-methionine + 2 CO2 [RHEA:15425]

Sub-pathway: protoporphyrin-IX from protoporphyrinogen-IX
Step 1 of 1. Genes: JDO7802_01187 (A0A0M6YJD4)
  protoporphyrinogen IX + 3 A = protoporphyrin IX + 3 AH2 [RHEA:62000]
